Organism: Marinobacter litoralis. Proteins placed by automatic annotation (unreviewed entries).

Sub-pathway: CoA from (R)-pantothenate
Step 1 of 5: pantothenate kinase (EC 2.7.1.33). Genes: coaX (DOQ08_02985, A0A3M2R8Z7)
  (R)-pantothenate + ATP = (R)-4'-phosphopantothenate + ADP + H(+) [RHEA:16373]
Step 3 of 5: phosphopantothenoylcysteine decarboxylase (EC 4.1.1.36); phosphopantothenate--cysteine ligase (CTP) (EC 6.3.2.5). Genes: coaBC (DOQ08_02668, A0A3M2RD23)
  N-[(R)-4-phosphopantothenoyl]-L-cysteine + H(+) = (R)-4'-phosphopantetheine + CO2 [RHEA:16793]
  (R)-4'-phosphopantothenate + L-cysteine + CTP = N-[(R)-4-phosphopantothenoyl]-L-cysteine + CMP + diphosphate + H(+) [RHEA:19397]
Step 4 of 5: pantetheine-phosphate adenylyltransferase (EC 2.7.7.3). Genes: coaD (DOQ08_02653, A0A3M2RD06)
  (R)-4'-phosphopantetheine + ATP + H(+) = 3'-dephospho-CoA + diphosphate [RHEA:19801]
Step 5 of 5: dephospho-CoA kinase (EC 2.7.1.24). Genes: coaE (DOQ08_01278, A0A3M2RFF4)
  3'-dephospho-CoA + ATP = ADP + CoA + H(+) [RHEA:18245]

Pathway: coenzyme A biosynthesis (cofactor biosynthesis) in Marinobacter litoralis.
